Polycomb repressive complex - Perca flavescens (yellow perch)
KEGG pathway pflv03083
Organism: Perca flavescens (yellow perch) (Eukaryotes > Animals > Fishes > other Teleostei)
Derived from the reference map by orthology, which does not show that the pathway is active here.
Class: Genetic Information Processing > Chromosome

[Genes]
- skp1 (114567245): S-phase kinase-associated protein 1 [K03094]
- 114557284: casein kinase II subunit beta [K03115]
- csnk2b (114567914): casein kinase II subunit beta [K03115]
- 114546402: protein max-like isoform X1 [K04453]
- max (114572764): protein max isoform X1 [K04453]
- ep300a (114547784): LOW QUALITY PROTEIN: histone acetyltransferase p300-like [K04498; EC 2.3.1.48]
- crebbpa (114565696): CREB-binding protein-like isoform X1 [K04498; EC 2.3.1.48]
- crebbpb (114568976): CREB-binding protein isoform X1 [K04498; EC 2.3.1.48]
- ep300b (114569286): histone acetyltransferase p300-like [K04498; EC 2.3.1.48]
- tfdp1a (114563871): transcription factor Dp-1 [K04683]
- 114546671: histone deacetylase 1 isoform X1 [K06067; EC 3.5.1.98]
- 114568387: probable histone deacetylase 1-B [K06067; EC 3.5.1.98]
- 114546614: ubiquitin-conjugating enzyme E2 D2-like isoform X1 [K06689; EC 2.3.2.23]
- 114548036: ubiquitin-conjugating enzyme E2 D4-like isoform X1 [K06689; EC 2.3.2.23]
- ube2d4 (114555802): ubiquitin-conjugating enzyme E2 D4 [K06689; EC 2.3.2.23]
- ube2d2 (114562606): ubiquitin-conjugating enzyme E2 D2 [K06689; EC 2.3.2.23]
- 114562921: ubiquitin-conjugating enzyme E2-17 kDa-like isoform X1 [K06689; EC 2.3.2.23]
- 114571849: ubiquitin-conjugating enzyme E2 D4-like [K06689; EC 2.3.2.23]
- bap1 (114553610): ubiquitin carboxyl-terminal hydrolase BAP1 isoform X1 [K08588; EC 3.4.19.12]
- yy1a (114546618): transcriptional repressor protein YY1-like [K09201]
- yy1b (114573680): transcriptional repressor protein YY1-like isoform X1 [K09201]
- e2f6 (114572685): transcription factor E2F6 [K09390]
- foxk1 (114564049): forkhead box protein K1 [K09404]
- ogt.1 (114562335): UDP-N-acetylglucosamine--peptide N-acetylglucosaminyltransferase 110 kDa subunit isoform X1 [K09667; EC 2.4.1.255]
- kdm2ba (114555585): LOW QUALITY PROTEIN: lysine-specific demethylase 2B-like [K10276; EC 1.14.11.27]
- kdm2ab (114562811): lysine-specific demethylase 2A-like [K10276; EC 1.14.11.27]
- kdm2aa (114566068): lysine-specific demethylase 2A-like [K10276; EC 1.14.11.27]
- kdm2bb (114570709): lysine-specific demethylase 2B isoform X1 [K10276; EC 1.14.11.27]
- rnf2 (114565055): E3 ubiquitin-protein ligase RING2 isoform X1 [K10695; EC 2.3.2.27]
- ring1 (114568294): E3 ubiquitin-protein ligase RING1 isoform X1 [K10695; EC 2.3.2.27]
- 114546898: histone-binding protein RBBP4 [K10752]
- rbbp4 (114567855): histone-binding protein RBBP4-like isoform X1 [K10752]
- ezh2 (114548931): histone-lysine N-methyltransferase EZH2 [K11430; EC 2.1.1.356]
- cbx4 (114546081): E3 SUMO-protein ligase CBX4 [K11452; EC 2.3.2.-]
- cbx4 (114569420): E3 SUMO-protein ligase CBX4 [K11452; EC 2.3.2.-]
- cbx6a (114569708): chromobox protein 6 [K11453]
- cbx7b (114548596): chromobox protein 7 [K11454]
- cbx7a (114570306): chromobox protein 7 [K11454]
- cbx8b (114569533): chromobox protein 8 [K11455]
- phc1 (114557465): polyhomeotic-like protein 1 isoform X1 [K11456]
- phc2b (114554516): polyhomeotic-like protein 2 [K11457]
- si:ch211-230g15.5 (114549624): polyhomeotic-like protein 3 [K11458]
- phc3a (114565571): polyhomeotic-like protein 3 [K11458]
- bmi1a (114549323): polycomb group RING finger protein 4 [K11459]
- pcgf2 (114564669): polycomb group RING finger protein 2 [K11460]
- scmh1 (114557122): polycomb protein SCMH1 [K11461]
- eed (114551006): polycomb protein EED [K11462]
- 114570357: polycomb protein SUZ12 [K11463]
- suz12b (114570747): polycomb protein SUZ12 [K11463]
- scml2 (114560925): sex comb on midleg-like protein 2 [K11465]
- scml2 (114561303): sex comb on midleg-like protein 2 [K11465]
- phf1 (114556833): PHD finger protein 1 [K11467]
- yaf2 (114550303): YY1-associated factor 2 [K11468]
- yaf2 (114560310): YY1-associated factor 2 [K11468]
- rybpb (114554889): RING1 and YY1-binding protein [K11469]
- pcgf6 (114572087): polycomb group RING finger protein 6 [K11470]
- jarid2b (114567925): protein Jumonji [K11478]
- aurkb (114562803): aurora kinase B-like [K11479; EC 2.7.11.1]
- mtf2 (114565573): metal regulatory transcription factor 2 [K11485]
- phf19 (114555219): PHD finger protein 19 [K11486]
- pcgf1 (114563338): polycomb group RING finger protein 1 [K11487]
- pcgf3 (114563134): polycomb group RING finger protein 3 [K11488]
- pcgf5 (114572614): polycomb group RING finger protein 5 [K11489]
- cbx3b (114557836): chromobox protein homolog 3-like isoform X1 [K11586]
- cbx3a (114567991): chromobox protein homolog 3 isoform X1 [K11586]
- dcaf7 (114570177): DDB1- and CUL4-associated factor 7 [K11805]
- usp7 (114569414): ubiquitin carboxyl-terminal hydrolase 7 isoform X1 [K11838; EC 3.4.19.12]
- usp16 (114552377): ubiquitin carboxyl-terminal hydrolase 16 [K11844; EC 3.4.19.12]
- usp45 (114557875): ubiquitin carboxyl-terminal hydrolase 45 isoform X1 [K11844; EC 3.4.19.12]
- tex10 (114557576): pre-rRNA-processing protein IPI1 [K14827]
- hcfc1a (114553568): host cell factor 1 isoform X1 [K14966]
- hcfc1b (114558865): LOW QUALITY PROTEIN: host cell factor 1-like [K14966]
- ezh1 (114569339): histone-lysine N-methyltransferase EZH1 isoform X1 [K17451; EC 2.1.1.356]
- 114560748: zinc finger protein AEBP2-like isoform X1 [K17452]
- auts2a (114566410): autism susceptibility gene 2 protein [K23214]
- 114551471: bcl-6 corepressor [K23215]
- bcor (114564017): bcl-6 corepressor [K23215]
- mbd5 (114550821): methyl-CpG-binding domain protein 5 [K23219]
- bcorl1 (114562983): BCL-6 corepressor-like protein 1 [K26199]
- fbrs (114548005): fibrosin-1 [K26253]
- 114555283: fibrosin-1-like protein [K26254]
- lcor (114545789): ligand-dependent corepressor [K26260]
- sfmbt2 (114550434): scm-like with four MBT domains protein [K26269]
- sfmbt1 (114554212): scm-like with four MBT domains protein [K26269]
- mbd6 (114558758): methyl-CpG-binding domain protein 6 [K26585]
